Organism: Mycobacterium conspicuum. Proteins placed by automatic annotation (unreviewed entries).

Sub-pathway: NH(3) and pyruvate from L-alanine
Step 1 of 1: alanine dehydrogenase (EC 1.4.1.1). Genes: ald (MCNS_16220, A0A1X1ST88)
  L-alanine + NAD(+) + H2O = pyruvate + NH4(+) + NADH + H(+) [RHEA:18405]

Pathway: L-alanine degradation via dehydrogenase pathway (amino-acid degradation) in Mycobacterium conspicuum.
